Glutathione biosynthesis in Allomesorhizobium camelthorni

Class: Sulfur metabolism. Proteins placed by automatic annotation (unreviewed entries).

Sub-pathway: glutathione from L-cysteine and L-glutamate
Step 2 of 2: glutathione synthase (EC 6.3.2.3). Genes: gshB (G6N73_08710, A0A6G4W918)
  gamma-L-glutamyl-L-cysteine + glycine + ATP = glutathione + ADP + phosphate + H(+) [RHEA:13557]
